Multi-process regulation
Beta vulgaris subsp. vulgaris, MapMan bin assignment (MapMan store resource 534)

Identifier: 27
Child terms with annotated genes: Multi-process regulation > circadian clock system (27); Multi-process regulation > TOR (Target Of Rapamycin) signalling (9); Multi-process regulation > UPR (Unfolded Protein Response) signalling (10); Multi-process regulation > RAM (Regulation of Ace2 and Morphogenesis) signalling (10); Multi-process regulation > ppGpp (hyperphosphorylated guanylate) signalling (3); Multi-process regulation > YDA-MAPK signalling module (3); Multi-process regulation > retrograde signalling (6); Multi-process regulation > Programmed Cell Death (PCD) system (29); Multi-process regulation > SnRK1-kinase regulatory system (19); Multi-process regulation > 14-3-3 regulatory system (10); Multi-process regulation > ROP-GTPase regulatory system (48); Multi-process regulation > phosphatidylinositol and inositol phosphate system (79); Multi-process regulation > pyrophosphate homeostasis (7); Multi-process regulation > calcium-dependent signalling (80); Multi-process regulation > G-protein-dependent signalling (10)

Multi-process regulation > circadian clock system (27):
bv5_114270_ptfe, bv3_051050_qrsy, bv2_023800_iojf, bv7_173470_fxer, bv5_110400_curo, bv9_202700_huxy, bv2_025210_soor, bv9_214380_ywey, bv1_001980_txmr, bv5_124720_syoe, bv1_002120_hdgf, bv_009910_jcmg, bv2_023780_zeoj, bv9_214860_sown, bv_005310_dhrx, bv2_041330_wzky, bv3_053280_czdf, bv_013600_xaet, bv1_015930_ddaa, bv7_179580_pnyz, bv2_033050_cscn, bv9_214600_itiq, bv6_146360_djfe, bv2_045920_gycn, bv9_211770_njzp,
bv6_131110_ptmy, bv1_004090_exom

Multi-process regulation > TOR (Target Of Rapamycin) signalling (9):
bv1_012460_ixix, bv2_038690_dqpw, bv3_049430_uyyd, bv3_051790_khua, bv3_061170_zdfs, bv7_156780_jipr, bv7_157690_hgjw, bv7_176860_dyfr, bv9_222650_pnqc

Multi-process regulation > UPR (Unfolded Protein Response) signalling (10):
- bv5_103970_omtj
- bv3_067600_zmhi
- bv4_077350_tkwa
- bv4_080100_rmky
- bv1_013750_smoy
- bv6_135950_eedc
- bv3_063410_ixst
- bv5_119250_asyc
- bv1_014280_dpau
- bv8_196480_thcc

Multi-process regulation > RAM (Regulation of Ace2 and Morphogenesis) signalling (10):
- bv2_034320_pkgi
- bv3_048900_hjga
- bv4_078100_ecwh
- bv4_089790_hkff
- bv5_107670_jjhm
- bv5_121250_mzji
- bv6_136320_cinr
- bv6_143220_qqey
- bv8_184840_snsh
- bv_001240_dmkx

Multi-process regulation > ppGpp (hyperphosphorylated guanylate) signalling (3):
bv3_070380_swyn bv7_163390_mcip bv7_169990_yuok

Multi-process regulation > YDA-MAPK signalling module (3):
bv8_189020_oaig bv3_058860_ccxu bv7_178890_egns

Multi-process regulation > retrograde signalling (6):
- bv2_035780_qzju
- bv8_199060_znkf
- bv2_023470_huft
- bv6_132740_gqkf
- bv5_122040_imwh
- bv_008900_mkqp

Multi-process regulation > Programmed Cell Death (PCD) system (29):
- bv1_005720_qxpp
- bv1_017400_ouzs
- bv2_033120_umqq
- bv2_033130_kiet
- bv2_033160_tqyy
- bv2_033170_ewyk
- bv2_033180_xjir
- bv3_064320_zczy
- bv3_064350_xomh
- bv4_083170_cwpy
- bv4_094340_fsrk
- bv5_098010_pnpm
- bv5_102510_rkak
- bv5_105150_nsge
- bv5_106180_rzer
- bv5_123350_swke
- bv5_125970_fwfc
- bv6_139400_cupm
- bv6_149940_mjpc
- bv7_157290_sfuw
- bv8_182650_atzf
- bv8_183230_kydq
- bv8_188040_qeaj
- bv8_200980_ojda
- bv9_215180_nrnk
- bv9_215800_rtik
- bv_001050_dstn
- bv_002480_tdss
- bv_006000_cwid

Multi-process regulation > SnRK1-kinase regulatory system (19):
bv9_205410_fkcd, bv8_190790_yaig, bv_017160_iugp, bv4_081060_eomp, bv_031200_pgkn, bv5_119450_qjrg, bv5_110320_inqt, bv_017000_aukq, bv8_184410_acpy, bv9_217210_wxcq, bv5_105590_rxqc, bv6_154500_dksz, bv7_170080_nuon, bv2_043780_rmxe, bv7_169240_amaa, bv5_119650_ptiz, bv1_017350_fyca, bv1_015250_semt, bv9_207100_waxj

Multi-process regulation > 14-3-3 regulatory system (10):
- bv1_008220_irwc
- bv1_008620_mukt
- bv2_026600_qqgg
- bv3_062750_uhju
- bv6_136750_yirc
- bv6_138550_dtap
- bv6_138980_ctxx
- bv6_155820_zgzy
- bv8_180840_yfnz
- bv9_210330_iext

Multi-process regulation > ROP-GTPase regulatory system (48):
bv8_185070_gfyp bv5_116510_aucf bv9_204210_pmor bv9_213250_fqrj bv6_148160_jeqr bv3_064970_ytre bv8_198480_edsx bv9_225540_kxth bv8_200180_sidr bv9_214360_uqro bv4_094160_ojnf bv3_066970_jmoz bv1_004680_pkqc bv9_220990_ehth bv6_130580_xmzh bv3_064660_ffks bv9_214100_zifu bv7_175970_spry bv4_083250_opzf bv8_196830_edgs bv7_165470_hrmu bv7_162790_awaf bv_007570_mdhp bv7_165890_mzaa bv9_205270_wzdx
bv4_073750_uydp bv9_206310_ipdx bv5_102170_nscu bv8_196640_uznx bv4_085350_nfsz bv8_198870_cxym bv1_020700_ftdk bv1_007850_oprm bv5_118000_ttef bv7_165230_giwo bv4_075210_ifgr bv3_048760_pomz bv2_024610_uixa bv1_002410_eufs bv3_068380_fppt bv2_025690_cqua bv6_137530_mjac bv7_165670_jeax bv8_182230_hdfa bv6_133870_ymkm bv4_089700_gqqs bv6_130240_joms bv7_159290_wfom

Multi-process regulation > phosphatidylinositol and inositol phosphate system (79):
bv1_000300_xgug, bv1_000560_nkif, bv1_001430_nmiw, bv1_003030_ejss, bv1_003750_ujgj, bv1_005830_tcsw, bv1_007060_zaxs, bv1_012260_ektd, bv1_015080_kmst, bv1_021710_dhqz, bv2_023740_cahz, bv2_023760_mqjd, bv2_028270_dkfz, bv2_040500_uums, bv2_040840_pssr, bv2_041650_xtnr, bv2_044190_yjkg, bv2_044200_qhpe, bv3_048610_jnca, bv3_049650_squo, bv3_049660_oudd, bv3_051950_hhqo, bv3_056990_ytgu, bv3_058780_fqme, bv3_059200_pzry,
bv3_059330_zswh, bv3_062890_zepg, bv3_063740_scwo, bv3_068150_jkis, bv4_074530_mnqt, bv4_075810_tohr, bv4_079070_mntc, bv4_080500_oxhq, bv4_084270_ytmx, bv4_089170_ekuu, bv4_096150_cgjw, bv5_098650_jgmg, bv5_102860_iscd, bv5_106580_nnkf, bv5_119660_pzow, bv5_125150_kppp, bv5_125490_ifwj, bv5_127150_wkgm, bv6_127370_cwir, bv6_135450_eidi, bv6_135490_ioyj, bv6_140010_nnez, bv6_143810_xeix, bv6_144800_krna, bv6_148700_wcrq,
bv6_150860_qdxk, bv6_155400_qrdz, bv6_155460_rmjw, bv7_162650_koih, bv7_165460_dguw, bv7_167010_qprw, bv7_168220_tqgd, bv7_169170_zoac, bv7_169440_pnxy, bv7_169460_ujyx, bv7_172040_qpor, bv7_172050_sdpx, bv7_172070_drpr, bv7_172080_dkdu, bv7_177630_tcya, bv7_179260_jgzz, bv8_183940_mzah, bv8_184830_ufws, bv8_191080_zfdo, bv8_191130_hyzn, bv8_194250_uiqm, bv9_203790_nizr, bv9_214000_tfzd, bv9_217710_ekjp, bv9_217730_aixa,
bv9_222670_gytt, bv9_224200_hxwd, bv_004270_cpwt, bv_012620_edhs

Multi-process regulation > pyrophosphate homeostasis (7):
- bv5_104310_ixam
- bv8_193170_cnng
- bv6_129080_jdpk
- bv1_011940_pegs
- bv1_001920_wzqf
- bv7_162540_cfhs
- bv9_219460_zhcs

Multi-process regulation > calcium-dependent signalling (80):
- bv1_001080_nsyq
- bv1_002320_rzqd
- bv1_003040_rakg
- bv1_005170_piut
- bv1_005460_naex
- bv1_010310_uwni
- bv1_019350_wsen
- bv1_021460_jwdk
- bv2_027830_fotk
- bv2_027860_mpzo
- bv2_029990_tjst
- bv2_031440_cocm
- bv2_035110_kyjk
- bv2_036610_jxag
- bv2_037140_qyjg
- bv2_038130_dmpq
- bv2_046880_hhdz
- bv3_049760_ptwn
- bv3_051930_cpmt
- bv3_054920_podx
- bv3_055710_cyxu
- bv3_057190_fkih
- bv3_061980_rdca
- bv3_062040_fxpk
- bv3_062390_rypm
- bv3_064250_cceg
- bv3_065090_acqj
- bv3_070340_kzap
- bv4_072770_yjiu
- bv4_073820_foar
- bv4_077520_cgwg
- bv4_078340_jizi
- bv4_081800_yesa
- bv4_081880_pwae
- bv4_088370_qyuw
- bv4_090720_iskk
- bv4_091210_ymnq
- bv4_092860_ofcr
- bv5_098630_eqfr
- bv5_099670_nyya
- bv5_102070_uoqk
- bv5_102740_astf
- bv5_105420_jeic
- bv5_108920_fgau
- bv5_109120_dxzt
- bv5_115380_ycts
- bv5_118850_hhyg
- bv5_127070_crpg
- bv6_130510_qazn
- bv6_130630_prrx
- bv6_137980_fhfi
- bv7_156540_imrd
- bv7_157470_urmk
- bv7_157500_hcry
- bv7_169350_wpqt
- bv7_175690_geds
- bv7_175720_xxez
- bv7_176060_gpda
- bv8_180970_ioka
- bv8_180980_ezxd
- bv8_186280_dhxf
- bv8_187980_dmti
- bv8_193830_nked
- bv8_194320_yard
- bv8_198820_tmod
- bv9_204590_qsfd
- bv9_204600_uoqs
- bv9_204610_pyoh
- bv9_207120_yuza
- bv9_207630_dcpg
- bv9_214810_jjji
- bv9_215750_yqnm
- bv9_220550_zimt
- bv9_223070_htro
- bv_003360_fhpd
- bv_006440_yrzx
- bv_006970_jqxr
- bv_006980_xepw
- bv_008200_zqtr
- bv_008780_unmy

Multi-process regulation > G-protein-dependent signalling (10):
bv_010590_fipz, bv2_035680_qapk, bv9_217550_pcux, bv6_138440_etph, bv2_045390_nreu, bv5_107280_zwux, bv6_147590_qwcz, bv9_218240_mrrk, bv2_045400_ddzh, bv_005010_ucey
